Peptidoglycan recycling in Paenibacillus contaminans

Class: Cell wall biogenesis. Proteins placed by automatic annotation (unreviewed entries).

Member: anhydro-N-acetylmuramic acid kinase (EC 2.7.1.170). Genes: anmK (DQG23_39225, A0A329LP21)
  1,6-anhydro-N-acetyl-beta-muramate + ATP + H2O = N-acetyl-D-muramate 6-phosphate + ADP + H(+) [RHEA:24952]
